Organism: Rahnella contaminans. Proteins placed by automatic annotation (unreviewed entries).

Member: chitin disaccharide deacetylase (EC 3.5.1.105). Genes: chbG (GW579_15065, A0A6M2B5H8)
  N,N'-diacetylchitobiose + H2O = N-acetyl-beta-D-glucosaminyl-(1->4)-D-glucosamine + acetate [RHEA:27469]
  diacetylchitobiose-6'-phosphate + H2O = N'-monoacetylchitobiose-6'-phosphate + acetate [RHEA:35083]

Pathway: chitin degradation (glycan degradation) in Rahnella contaminans.
